AGORA2 Bacillus testis DSM 101190: Glycolysis/gluconeogenesis
Organism: Bacillus testis DSM 101190
38 reactions and 41 genes.

1. 6-phospho-beta-glucosidase (6PHBG), EC 3.2.1.86
   H2O + Salicin 6-phosphate → 2-(Hydroxymethyl)phenol + D-Glucose 6-phosphate  (cytosol)
   Genes: BN1765_RS05015

2. Glucose-6-Phosphate Isomerase (PGI), EC 5.3.1.9
   D-Glucose 6-phosphate ⇌ D-Fructose 6-phosphate  (cytosol)
   Genes: BN1765_RS16860 or BN1765_RS17415

3. beta-D-Glucose 6-phosphate ketol-isomerase (G6PI3), EC 5.3.1.9
   beta-D-glucose 6-phosphate ⇌ D-Fructose 6-phosphate  (cytosol)
   Genes: BN1765_RS17415 or BN1765_RS16860

4. Phosphofructokinase (PFK), EC 2.7.1.11
   ATP + D-Fructose 6-phosphate → ADP + D-Fructose 1,6-bisphosphate + H+  (cytosol)
   Genes: BN1765_RS15725

5. Fructose-Bisphosphate Aldolase (FBA), EC 4.1.2.13
   D-Fructose 1,6-bisphosphate ⇌ Dihydroxyacetone phosphate + Glyceraldehyde 3-phosphate  (cytosol)
   Genes: BN1765_RS19120

6. Triose-Phosphate Isomerase (TPI), EC 5.3.1.1
   Dihydroxyacetone phosphate ⇌ Glyceraldehyde 3-phosphate  (cytosol)
   Genes: BN1765_RS17870

7. glyceraldehyde-3-phosphate dehydrogenase (NADP+) irreversible (D_GLY3PRi)
   Glyceraldehyde 3-phosphate + H2O + NADP+ → 3-Phospho-D-glycerate + 2 H+ + NADPH  (cytosol)
   Genes: BN1765_RS02585

8. Phosphoglycerate Kinase (PGK), EC 2.7.2.3
   3-Phospho-D-glycerate + ATP ⇌ 3-Phospho-D-glyceroyl phosphate + ADP  (cytosol)
   Genes: BN1765_RS17875

9. Acylphosphatase (ACYP), EC 3.6.1.7
   3-Phospho-D-glyceroyl phosphate + H2O → 3-Phospho-D-glycerate + H+ + phosphate  (cytosol)
   Genes: BN1765_RS04230

10. Phosphoglycerate Mutase (PGM), EC 5.4.2.1, 5.4.2.11, 5.4.2.12
   D-Glycerate 2-phosphate ⇌ 3-Phospho-D-glycerate  (cytosol)
   Genes: BN1765_RS17865 or BN1765_RS01050

11. Glyceraldehyde-3-Phosphate Dehydrogenase (GAPD), EC 1.2.1.12, 1.2.1.59
   Glyceraldehyde 3-phosphate + NAD+ + phosphate ⇌ 3-Phospho-D-glyceroyl phosphate + H+ + NADH  (cytosol)
   Genes: BN1765_RS17880

12. D-Glyceraldehyde-3-phosphate:NADP+ oxidoreductase(phosphorylating) (GAPD_NADP), EC 1.2.1.13, 1.2.1.59
   Glyceraldehyde 3-phosphate + NADP+ + phosphate ⇌ 3-Phospho-D-glyceroyl phosphate + H+ + NADPH  (cytosol)
   Genes: BN1765_RS15650

13. Fructose-Bisphosphatase (FBP), EC 3.1.3.11
   D-Fructose 1,6-bisphosphate + H2O → D-Fructose 6-phosphate + phosphate  (cytosol)
   Genes: BN1765_RS19110

14. Phosphoglucomutase (PGMT), EC 5.4.2.2, 5.4.2.5, 5.4.2.8
   D-Glucose 1-phosphate ⇌ D-Glucose 6-phosphate  (cytosol)
   Genes: BN1765_RS07360

15. Salicin 6 phosphate glucohydrolase (6PHBG2), EC 3.2.1.86
   H2O + Salicin 6-phosphate → 2-(Hydroxymethyl)phenol + beta-D-glucose 6-phosphate  (cytosol)
   Genes: BN1765_RS05015

16. phosphoglucomutase (PGMT2), EC 5.4.2.2
   beta D-Glucose 1-phosphate ⇌ beta-D-glucose 6-phosphate  (cytosol)
   Genes: BN1765_RS01115

17. Arbutin 6-phosphate glucohydrolase (AB6PGH), EC 3.2.1.86
   Arbutin 6-phosphate + H2O → D-Glucose 6-phosphate + Hydroquinone  (cytosol)
   Genes: BN1765_RS05015

18. Arbutin 6-phosphate glucohydrolase (AB6PGH2), EC 3.2.1.86
   Arbutin 6-phosphate + H2O → beta-D-glucose 6-phosphate + Hydroquinone  (cytosol)
   Genes: BN1765_RS05015

19. alcohol dehydrogenase (ethanol) (ALCD2x), EC 1.1.1.1, 1.1.1.71
   Ethanol + NAD+ ⇌ Acetaldehyde + H+ + NADH  (cytosol)
   Genes: BN1765_RS03915 or BN1765_RS02695 or BN1765_RS11435 or BN1765_RS03855 or BN1765_RS10205

20. Aldehyde Dehydrogenase (Acetaldehyde, NAD) (ALDD2x), EC 1.2.1.3, 1.2.1.5
   Acetaldehyde + H2O + NAD+ → Acetate + 2 H+ + NADH  (cytosol)
   Genes: BN1765_RS10445 or BN1765_RS11090 or BN1765_RS13695 or BN1765_RS09785

21. Acetate:CoA ligase (ADP-forming) (ACCOAL2), EC 6.2.1.13
   Acetate + ATP + CoA → Acetyl-CoA + ADP + phosphate  (cytosol)
   Genes: BN1765_RS11095

22. pyruvate dehydrogenase (dihydrolipoamide) reversible (PDHbr), EC 2.3.1.12
   S-Acetyldihydrolipoamide + CoA ⇌ Acetyl-CoA + dihydrolipoamide  (cytosol)
   Genes: BN1765_RS08070

23. pyruvate dehydrogenase (dihydrolipoamide dehydrogenase) (PDHc), EC 1.8.1.4
   dihydrolipoamide + NAD+ → H+ + lipoamide + NADH  (cytosol)
   Genes: BN1765_RS13930 or (BN1765_RS10070 or BN1765_RS08075) or BN1765_RS10830

24. Acetyl Coenzyme A Synthetase (ACS), EC 6.2.1.1
   Acetate + ATP + CoA → Acetyl-CoA + AMP + Diphosphate  (cytosol)
   Genes: BN1765_RS15955

25. 6-phospho-beta-glucosidase (BGLA1), EC 3.2.1.86
   6-Phospho-beta-D-glucosyl-(1,4)-D-glucose + H2O → D-Glucose 6-phosphate + D-glucose  (cytosol)
   Genes: BN1765_RS05015

26. aldose 1-epimerase (glucose), reversible (GALM1r), EC 5.1.3.3
   beta D-glucose ⇌ D-glucose  (cytosol)
   Genes: BN1765_RS06120 or BN1765_RS04090

27. Hexokinase (D-Glucose:ATP) (HEX1), EC 2.7.1.1, 2.7.1.2
   ATP + D-glucose → ADP + D-Glucose 6-phosphate + H+  (cytosol)
   Genes: BN1765_RS14295

28. Enolase (ENO), EC 4.2.1.11
   D-Glycerate 2-phosphate ⇌ H2O + Phosphoenolpyruvate  (cytosol)
   Genes: BN1765_RS17860

29. Pyruvate Kinase (PYK), EC 2.7.1.40
   ADP + H+ + Phosphoenolpyruvate → ATP + Pyruvate  (cytosol)
   Genes: BN1765_RS15720

30. L-Lactate Dehydrogenase (LDH_L), EC 1.1.1.27
   L-lactate + NAD+ ⇌ H+ + NADH + Pyruvate  (cytosol)
   Genes: BN1765_RS17760 or BN1765_RS06895 or BN1765_RS14320

31. GTP:Pyruvate O2-Phosphotransferase (r0122), EC 2.7.1.40
   GDP + H+ + Phosphoenolpyruvate → GTP + Pyruvate  (cytosol)
   Genes: BN1765_RS15720

32. CTP:Pyruvate O2-Phosphotransferase (r0153), EC 2.7.1.40
   CDP + H+ + Phosphoenolpyruvate → CTP + Pyruvate  (cytosol)
   Genes: BN1765_RS15720

33. UTP:Pyruvate O2-Phosphotransferase (r0165), EC 2.7.1.40
   H+ + Phosphoenolpyruvate + UDP → Pyruvate + UTP  (cytosol)
   Genes: BN1765_RS15720

34. DATP:Pyruvate O2-Phosphotransferase (r0280), EC 2.7.1.40
   dADP + H+ + Phosphoenolpyruvate → dATP + Pyruvate  (cytosol)
   Genes: BN1765_RS15720

35. DATP:Pyruvate O2-Phosphotransferase (r0413), EC 2.7.1.40
   dGDP + H+ + Phosphoenolpyruvate → dGTP + Pyruvate  (cytosol)
   Genes: BN1765_RS15720

36. fructose-1-phosphate kinase (FRUK), EC 2.7.1.56
   ATP + D-Fructose 1-phosphate → ADP + D-Fructose 1,6-bisphosphate + H+  (cytosol)
   Genes: BN1765_RS03555

37. Phosphofructokinase (PFK_2), EC 2.7.1.11
   ATP + D-Tagatose 6-phosphate → ADP + H+ + D-Tagatose 1,6-biphosphate  (cytosol)
   Genes: BN1765_RS15725

38. D-Glyceraldehyde:NAD+ Oxidoreductase Ec:1.2.1.3 (r0392)
   D-Glyceraldehyde + H2O + NAD+ ⇌ D-glycerate + 2 H+ + NADH  (cytosol)
   Genes: BN1765_RS10445 or BN1765_RS11090 or BN1765_RS13695 or BN1765_RS09785